# Protein modification > phosphorylation > protein serine/threonine phosphatase superfamily > PPP Fe-Zn-dependent phosphatase families > PP2A-class  phosphatase complexes > catalytic component C

Organism: Ceratophyllum demersum
Source: MapMan bin assignment (PLAZA 5.0)

Genes assigned to this bin (3):
- CDE05G0334
- CDE10G0716
- CDE10G0744

Identifier: 18.4.25.1.2.5
Parent bin: Protein modification > phosphorylation > protein serine/threonine phosphatase superfamily > PPP Fe-Zn-dependent phosphatase families > PP2A-class  phosphatase complexes
